Organism: Tarenaya hassleriana
Source: MapMan bin assignment (PLAZA 5.0)

Proteome (151):
THA.LOC104827279, THA.LOC104817744, THA.LOC104799358, THA.LOC104802854, THA.LOC104815324, THA.LOC104801434, THA.LOC104809832, THA.LOC104813090, THA.LOC104820946, THA.LOC104822336, THA.LOC104806663, THA.LOC104819966, THA.LOC104823243, THA.LOC104826569, THA.LOC104826983, THA.LOC104822250, THA.LOC104818264, THA.LOC104817441, THA.LOC104807307, THA.LOC104805660, THA.LOC104799272, THA.LOC104821687, THA.LOC109116893, THA.LOC104820359, THA.LOC104808542,
THA.LOC104811057, THA.LOC109117085, THA.LOC104813964, THA.LOC104826583, THA.LOC104824817, THA.LOC104820360, THA.LOC104816607, THA.LOC104799634, THA.LOC104822362, THA.LOC104827615, THA.LOC104807233, THA.LOC104811215, THA.LOC104799783, THA.LOC104825112, THA.LOC104816390, THA.LOC104823912, THA.LOC104820390, THA.LOC104807231, THA.LOC104806767, THA.LOC104802966, THA.LOC104820749, THA.LOC104802421, THA.LOC104824619, THA.LOC104801675, THA.LOC104809969,
THA.LOC104823443, THA.LOC104813864, THA.LOC104808491, THA.LOC104824359, THA.LOC104821032, THA.LOC104811954, THA.LOC104823372, THA.LOC104804391, THA.LOC104804395, THA.LOC104822973, THA.LOC104821110, THA.LOC104799999, THA.LOC104809370, THA.LOC104810810, THA.LOC104812271, THA.LOC104813483, THA.LOC104824448, THA.LOC104804685, THA.LOC104813382, THA.LOC104821682, THA.LOC104827158, THA.LOC104813915, THA.LOC104802438, THA.LOC104807306, THA.LOC104803989,
THA.LOC104802825, THA.LOC104806029, THA.LOC104823753, THA.LOC104823830, THA.LOC104817822, THA.LOC104819542, THA.LOC104818642, THA.LOC104815113, THA.LOC104809897, THA.LOC104803993, THA.LOC104818436, THA.LOC104802009, THA.LOC104816593, THA.LOC104822675, THA.LOC104809751, THA.LOC104813336, THA.LOC104808179, THA.LOC104818646, THA.LOC104816698, THA.LOC104802451, THA.LOC104799110, THA.LOC104818339, THA.LOC104812430, THA.LOC104815390, THA.LOC104798850,
THA.LOC104798600, THA.LOC104802131, THA.LOC104822130, THA.LOC104826782, THA.LOC104821835, THA.LOC104820030, THA.LOC104799991, THA.LOC104799243, THA.LOC104817243, THA.LOC104804126, THA.LOC104806617, THA.LOC104810027, THA.LOC104819614, THA.LOC104821006, THA.LOC104809034, THA.LOC104807742, THA.LOC104812161, THA.LOC104801290, THA.LOC104821722, THA.LOC104816320, THA.LOC104803201, THA.LOC109117255, THA.LOC104814082, THA.LOC104826815, THA.LOC104816004,
THA.LOC104824272, THA.LOC104808940, THA.LOC104808595, THA.LOC104809939, THA.LOC109116431, THA.LOC104802798, THA.LOC104826963, THA.LOC109117199, THA.LOC104821402, THA.LOC104798842, THA.LOC104808062, THA.LOC104803200, THA.LOC104808896, THA.LOC104814014, THA.LOC104810453, THA.LOC104826071, THA.LOC104817639, THA.LOC104811172, THA.LOC104811731, THA.LOC104802827, THA.LOC104815985, THA.LOC104818711, THA.LOC104801477, THA.LOC109117273, THA.LOC104814862,
THA.LOC104826819

Processome (35):
THA.LOC104824184, THA.LOC104814384, THA.LOC104802357, THA.LOC104813189, THA.LOC104802556, THA.LOC104800270, THA.LOC104827565, THA.LOC104806253, THA.LOC104819692, THA.LOC104826968, THA.LOC104801911, THA.LOC104812370, THA.LOC104801276, THA.LOC104812492, THA.LOC104806309, THA.LOC104809497, THA.LOC104811536, THA.LOC104805544, THA.LOC104806394, THA.LOC104820245, THA.LOC104802568, THA.LOC104814839, THA.LOC104827198, THA.LOC104812393, THA.LOC104799485,
THA.LOC104802213, THA.LOC104824968, THA.LOC104820227, THA.LOC104820981, THA.LOC104821991, THA.LOC104826779, THA.LOC104815310, THA.LOC104804051, THA.LOC104822711, THA.LOC104825785

MapMan bin: Protein biosynthesis > ribosome biogenesis > small ribosomal subunit (SSU)
Identifier: 17.1.3
Parent bin: Protein biosynthesis > ribosome biogenesis
Child terms with annotated genes: Protein biosynthesis > ribosome biogenesis > small ribosomal subunit (SSU) > SSU proteome (151); Protein biosynthesis > ribosome biogenesis > small ribosomal subunit (SSU) > SSU processome (35)
